Organism: Flavivirga eckloniae. Proteins placed by automatic annotation (unreviewed entries).

Member: tRNA (guanine(46)-N(7))-methyltransferase (EC 2.1.1.33). Genes: trmB (C1H87_14890, A0A2K9PS82)
  guanosine(46) in tRNA + S-adenosyl-L-methionine = N(7)-methylguanosine(46) in tRNA + S-adenosyl-L-homocysteine [RHEA:42708]

Pathway: N(7)-methylguanine-tRNA biosynthesis (trna modification) in Flavivirga eckloniae.
